Organism: Marchantia polymorpha
Source: MapMan bin assignment (PLAZA 5.0)

Genes assigned to this bin (1):
- Mapoly0098s0026

MapMan bin: Protein homeostasis > proteolysis > serine-type peptidase activities > S8-class protease (subtilisin) families > protease (SBT4)
Identifier: 19.4.2.1.4
Parent bin: Protein homeostasis > proteolysis > serine-type peptidase activities > S8-class protease (subtilisin) families
